# RIG-I-like receptor signaling pathway - Cygnus atratus (black swan)
KEGG pathway cata04622
Organism: Cygnus atratus (black swan) (Eukaryotes > Animals > Birds > Anseriformes)
Derived from the reference map by orthology, which does not show that the pathway is active here.
Class: Organismal Systems > Immune system

Specific families of pattern recognition receptors are responsible for detecting viral pathogens and generating innate immune responses. Non-self RNA appearing in a cell as a result of intracellular viral replication is recognized by a family of cytosolic RNA helicases termed RIG-I-like receptors (RLRs). The RLR proteins include RIG-I, MDA5, and LGP2 and are expressed in both immune and nonimmune cells. Upon recognition of viral nucleic acids, RLRs recruit specific intracellular adaptor proteins to initiate signaling pathways that lead to the synthesis of type I interferon and other inflammatory cytokines, which are important for eliminating viruses.

[Interactions and regulation (reference wiring, genes placed by orthology)]
* TRIM25/RNF135 activates RIGI by ubiquitination.
* RIGI activates MAVS.
* MAVS binds TRAF3, TRADD, TRAF2 and TRAF6.
* TRADD binds TRAF3, TANK and the complex of FADD + RIPK1.
* TRAF3 binds TANK.
* TRAF2 activates MAP3K7.
* MAP3K7 indirectly activates NFKB1 and MAPK11 group (MAPK11, MAPK12, MAPK13, MAPK14).
* NFKB1 induces expression of 118253811 [IFNA], 118257698 [IFNB] group (118257698 [IFNB], 118257699 [IFNB], 118257700 [IFNB], 118257701 [IFNB], 118257702 [IFNB], 118257703 [IFNB], 118257704 [IFNB], 126913675 [IFNB], 126913676 [IFNB]) and IL12A/IL12B/118260615 [IL12B].
* TRAF6 activates MAP3K1.
* MAP3K1 indirectly activates NFKB1, MAPK8/MAPK10/MAPK9 and MAPK11 group.
* CYLD/118257908 [CYLD] inhibits RIGI.
* The complex of ATG5 + ATG12 binds RIGI and MAVS.
* STING1 binds MAVS.
* SIKE1 inhibits IKBKE.
* DDX3X binds TBK1.
* ADAR inhibits RNA.
* DHX58 inhibits RIGI.
* DHX58 activates IFIH1.
* IFIH1 activates MAVS.
* TKFC inhibits IFIH1.
* ZNFX1 activates MAVS.
* The complex of IKBKE + TBK1 activates IRF7 by phosphorylation.
* IRF7 induces expression of 118253811 [IFNA] and 118257698 [IFNB] group.
* FADD activates the complex of CASP8/118243190 [CASP8] + 118243186 [CASP10].
* The complex of CASP8/118243190 [CASP8] + 118243186 [CASP10] indirectly activates the complex of CHUK + IKBKB.
* IKBKB phosphorylates NFKBIB/NFKBIA.
* NFKBIB/NFKBIA dissociates from NFKB1.

[Genes]
* TKFC (118244690): triokinase/FMN cyclase [K00863; EC 2.7.1.28, 2.7.1.29, 4.6.1.15]
* FADD (118250793): FAS-associated death domain protein isoform X1 [K02373]
* NFKB1 (118244650): nuclear factor NF-kappa-B p105 subunit isoform X1 [K02580]
* NFKBIB (118261456): LOW QUALITY PROTEIN: NF-kappa-B inhibitor beta [K02581]
* RIPK1 (118251009): LOW QUALITY PROTEIN: receptor-interacting serine/threonine-protein kinase 1 [K02861; EC 2.7.11.1]
* TRADD (118246384): tumor necrosis factor receptor type 1-associated DEATH domain protein isoform X1 [K03171]
* TRAF2 (118260735): TNF receptor-associated factor 2 isoform X1 [K03173; EC 2.3.2.27]
* TRAF3 (118250240): TNF receptor-associated factor 3 [K03174]
* TRAF6 (118250786): TNF receptor-associated factor 6 [K03175; EC 2.3.2.27]
* CASP8 (118243184): caspase-8 [K04398; EC 3.4.22.61]
* 118243190: caspase-8-like [K04398; EC 3.4.22.61]
* 118243186: caspase-10-like isoform X1 [K04400; EC 3.4.22.63]
* MAP3K1 (118251484): mitogen-activated protein kinase kinase kinase 1 [K04416; EC 2.7.11.25]
* MAP3K7 (118254314): mitogen-activated protein kinase kinase kinase 7 isoform X1 [K04427; EC 2.7.11.25]
* MAPK8 (118243928): mitogen-activated protein kinase 8 isoform X1 [K04440; EC 2.7.11.24]
* MAPK10 (118248962): mitogen-activated protein kinase 10 isoform X1 [K04440; EC 2.7.11.24]
* MAPK9 (118254865): mitogen-activated protein kinase 9 isoform X1 [K04440; EC 2.7.11.24]
* MAPK11 (118254235): mitogen-activated protein kinase 11 isoform X1 [K04441; EC 2.7.11.24]
* MAPK12 (118254236): mitogen-activated protein kinase 12 isoform X1 [K04441; EC 2.7.11.24]
* MAPK13 (118255378): mitogen-activated protein kinase 13 [K04441; EC 2.7.11.24]
* MAPK14 (118255379): mitogen-activated protein kinase 14 isoform X1 [K04441; EC 2.7.11.24]
* CHUK (118247527): inhibitor of nuclear factor kappa-B kinase subunit alpha [K04467; EC 2.7.11.10]
* NFKBIA (118244752): NF-kappa-B inhibitor alpha [K04734]
* IL12A (118258017): interleukin 12A [K05406]
* TBK1 (118246666): serine/threonine-protein kinase TBK1 [K05410; EC 2.7.11.10]
* 118253811: interferon kappa-like [K05414]
* 118257698: interferon-like [K05415]
* 118257699: LOW QUALITY PROTEIN: interferon [K05415]
* 118257700: interferon [K05415]
* 118257701: LOW QUALITY PROTEIN: interferon [K05415]
* 118257702: interferon [K05415]
* 118257703: interferon [K05415]
* 118257704: interferon-like [K05415]
* 126913675: interferon [K05415]
* 126913676: interferon [K05415]
* IL12B (118256742): interleukin 12B [K05425]
* 118260615: interleukin 12B [K05425]
* IKBKB (118256066): inhibitor of nuclear factor kappa-B kinase subunit beta isoform X1 [K07209; EC 2.7.11.10]
* IKBKE (118255445): inhibitor of nuclear factor kappa-B kinase subunit epsilon isoform X2 [K07211; EC 2.7.11.10]
* ATG12 (118259476): ubiquitin-like protein ATG12 [K08336]
* ATG5 (118257152): autophagy-related protein 5 [K08339]
* CYLD (118246274): ubiquitin carboxyl-terminal hydrolase CYLD isoform X1 [K08601; EC 3.4.19.12]
* 118257908: ubiquitin carboxyl-terminal hydrolase CYLD-like [K08601; EC 3.4.19.12]
* IRF7 (118250835): interferon regulatory factor 7 [K09447]
* PIN1 (118261064): peptidyl-prolyl cis-trans isomerase NIMA-interacting 1 [K09578; EC 5.2.1.8]
* TRIM25 (118253948): E3 ubiquitin/ISG15 ligase TRIM25 isoform X1 [K10652; EC 2.3.2.27]
* RNF135 (118253960): E3 ubiquitin-protein ligase RNF135 [K10652; EC 2.3.2.27]
* DDX3X (118245723): ATP-dependent RNA helicase DDX3X isoform X1 [K11594; EC 5.6.2.7]
* RIGI (118256226): antiviral innate immune response receptor RIG-I isoform X1 [K12646; EC 5.6.2.6]
* IFIH1 (118260733): interferon-induced helicase C domain-containing protein 1 [K12647; EC 5.6.2.6]
* MAVS (118248489): mitochondrial antiviral-signaling protein [K12648]
* DHX58 (118259176): ATP-dependent RNA helicase DHX58 isoform X1 [K12649; EC 5.6.2.6]
* TANK (118260074): TRAF family member-associated NF-kappa-B activator [K12650]
* AZI2 (118249665): 5-azacytidine-induced protein 2 [K12651]
* TBKBP1 (118259980): TANK-binding kinase 1-binding protein [K12652]
* STING1 (118254441): stimulator of interferon genes protein [K12654]
* SIKE1 (118255446): suppressor of IKK-epsilon [K12656]
* ADAR (118258445): double-stranded RNA-specific adenosine deaminase isoform X1 [K12968; EC 3.5.4.37]
* ZNFX1 (118258428): NFX1-type zinc finger-containing protein 1 [K27391]
